AGORA2 Bacteroides cellulosilyticus ERR2230100: Terpenoid backbone biosynthesis
Organism: Bacteroides cellulosilyticus ERR2230100
13 reactions and 7 genes.

1. 1-deoxy-D-xylulose 5-phosphate synthase (DXPS), EC 4.1.3.37
   Glyceraldehyde 3-phosphate + proton + Pyruvate → Carbon dioxide + 1-deoxy-D-xylulose 5-phosphate  (cytosol)
   Genes: ERR2230100.contigs.RAST.CDS.3437

2. 1-deoxy-D-xylulose reductoisomerase, reversible (DXPRIr), EC 1.1.1.267
   1-deoxy-D-xylulose 5-phosphate + proton + Nicotinamide adenine dinucleotide phosphate - reduced ⇌ 2-C-methyl-D-erythritol 4-phosphate + Nicotinamide adenine dinucleotide phosphate  (cytosol)
   Genes: ERR2230100.contigs.RAST.CDS.1179

3. 2-C-methyl-D-erythritol 4-phosphate cytidylyltransferase (MEPCT), EC 2.7.7.60
   2-C-methyl-D-erythritol 4-phosphate + CTP + proton → 4-(cytidine 5-diphospho)-2-C-methyl-D-erythritol + Diphosphate  (cytosol)
   Genes: ERR2230100.contigs.RAST.CDS.3124

4. 4-(cytidine 5-diphospho)-2-C-methyl-D-erythritol kinase (CDPMEK), EC 2.7.1.148
   4-(cytidine 5-diphospho)-2-C-methyl-D-erythritol + ATP → 2-phospho-4-(cytidine 5-diphospho)-2-C-methyl-D-erythritol + ADP + proton  (cytosol)
   Genes: ERR2230100.contigs.RAST.CDS.2497

5. 2-C-methyl-D-erythritol 2,4-cyclodiphosphate synthase (MECDPS), EC 4.6.1.12
   2-phospho-4-(cytidine 5-diphospho)-2-C-methyl-D-erythritol → 2-C-methyl-D-erythritol 2,4-cyclodiphosphate + CMP  (cytosol)
   Genes: ERR2230100.contigs.RAST.CDS.3612

6. 2C-methyl-D-erythritol 2,4 cyclodiphosphate dehydratase (MECDPDH2), EC 1.17.7.1
   2-C-methyl-D-erythritol 2,4-cyclodiphosphate + Nicotinamide adenine dinucleotide - reduced → 1-hydroxy-2-methyl-2-(E)-butenyl 4-diphosphate + Water + Nicotinamide adenine dinucleotide  (cytosol)
   Genes: ERR2230100.contigs.RAST.CDS.3958

7. 1-hydroxy-2-methyl-2-(E)-butenyl 4-diphosphate reductase (dmpp) (DMPPS), EC 1.17.1.2
   1-hydroxy-2-methyl-2-(E)-butenyl 4-diphosphate + proton + Nicotinamide adenine dinucleotide - reduced → Dimethylallyl diphosphate + Water + Nicotinamide adenine dinucleotide  (cytosol)
   Genes: ERR2230100.contigs.RAST.CDS.3521

8. 4-hydroxy-3-methylbut-2-enyl diphosphate reductase (NADP), reversible (DMPPS2r), EC 1.17.1.2
   1-hydroxy-2-methyl-2-(E)-butenyl 4-diphosphate + proton + Nicotinamide adenine dinucleotide phosphate - reduced ⇌ Dimethylallyl diphosphate + Water + Nicotinamide adenine dinucleotide phosphate  (cytosol)
   Genes: ERR2230100.contigs.RAST.CDS.3521

9. 1-hydroxy-2-methyl-2-(E)-butenyl 4-diphosphate reductase (ipdp) (IPDPS), EC 1.17.1.2
   1-hydroxy-2-methyl-2-(E)-butenyl 4-diphosphate + proton + Nicotinamide adenine dinucleotide - reduced → Water + Isopentenyl diphosphate + Nicotinamide adenine dinucleotide  (cytosol)
   Genes: ERR2230100.contigs.RAST.CDS.3521

10. all-trans-Heptaprenyltransferase (HETT), EC 2.5.1.90
   all-trans-Heptaprenyl diphosphate + Isopentenyl diphosphate → all-trans-Octaprenyl diphosphate + Diphosphate  (cytosol)

11. trans-hexaprenyltranstransferase (HEXTT), EC 2.5.1.30
   all-trans-Hexaprenyl diphosphate + Isopentenyl diphosphate → all-trans-Heptaprenyl diphosphate + Diphosphate  (cytosol)

12. Hexaprenyl-pyrophosphate-synthase (IPFPHS), EC 2.5.1.83
   Farnesyl diphosphate + 3 Isopentenyl diphosphate → all-trans-Hexaprenyl diphosphate + 3 Diphosphate  (cytosol)

13. isopentenyl-diphosphateNAD(P)+ oxidoreductase (IPDPS2), EC 1.17.1.2
   1-hydroxy-2-methyl-2-(E)-butenyl 4-diphosphate + proton + Nicotinamide adenine dinucleotide phosphate - reduced → Water + Isopentenyl diphosphate + Nicotinamide adenine dinucleotide phosphate  (cytosol)
   Genes: ERR2230100.contigs.RAST.CDS.3521

Genes: ERR2230100.contigs.RAST.CDS.2497, ERR2230100.contigs.RAST.CDS.3521, ERR2230100.contigs.RAST.CDS.1179, ERR2230100.contigs.RAST.CDS.3437, ERR2230100.contigs.RAST.CDS.3958, ERR2230100.contigs.RAST.CDS.3612, ERR2230100.contigs.RAST.CDS.3124